Ubiquinone and other terpenoid-quinone biosynthesis in Parabacteroides merdae ERR1022364
Subsystem of AGORA2 Parabacteroides merdae ERR1022364, a genome-scale metabolic model of Parabacteroides merdae ERR1022364, version 2.01. It holds 19 reactions and 5 genes.
Reactions are grouped by the subsystem they have in other AGORA2 strains.

1. Chorismate pyruvate lyase (CHRPL), EC 4.1.3.40
   chorismate => 4-hydroxybenzoate + Pyruvate  (cytoplasm)
   MetaNetX MNXR1161

2. Hydroxybenzoate octaprenyltransferase (HBZOPT), EC 2.5.1.39
   4-hydroxybenzoate + all-trans-Octaprenyl diphosphate => 3-Octaprenyl-4-hydroxybenzoate + Diphosphate  (cytoplasm)
   MetaNetX MNXR55621

3. Octaprenyl-hydroxybenzoate decarboxylase (OPHBDC), EC 4.1.1.-
   3-Octaprenyl-4-hydroxybenzoate + H+ => 2-Octaprenylphenol + CO2  (cytoplasm)
   MetaNetX MNXR3978

4. 2-Octaprenylphenol hydroxylase (anaerobic) (OPHHX3)
   2-Octaprenylphenol + 2 ATP + 3 H2O + NAD+ => 2-Octaprenyl-6-hydroxyphenol + 2 ADP + 3 H+ + NADH + 2 phosphate  (cytoplasm)
   MetaNetX MNXR3981

5. 2-octaprenyl-6-hydroxyphenol methylase (OHPHM), EC 2.1.1.222, 2.1.1.64
   2-Octaprenyl-6-hydroxyphenol + S-Adenosyl-L-methionine => 2-Octaprenyl-6-methoxyphenol + S-Adenosyl-L-homocysteine + H+  (cytoplasm)
   MetaNetX MNXR3953

6. 2-octaprenyl-6-methoxyphenol hydroxylase (anaerobic) (OMPHHX3), EC 1.14.13.-
   2-Octaprenyl-6-methoxyphenol + 2 ATP + 3 H2O + NAD+ => 2-Octaprenyl-6-methoxy-1,4-benzoquinol + 2 ADP + 3 H+ + NADH + 2 phosphate  (cytoplasm)

7. 2-Octaprenyl-6-methoxy-benzoquinol methylase (OMBZLM), EC 2.1.1.201
   2-Octaprenyl-6-methoxy-1,4-benzoquinol + S-Adenosyl-L-methionine => 2-Octaprenyl-3-methyl-6-methoxy- 1,4-benzoquinol + S-Adenosyl-L-homocysteine + H+  (cytoplasm)
   MetaNetX MNXR69584

8. 2-Octaprenyl-3-methyl-6-methoxy-1,4-benzoquinol hydroxylase (anaerobic) (OMMBLHX3), EC 1.14.13.-
   2-Octaprenyl-3-methyl-6-methoxy- 1,4-benzoquinol + 2 ATP + 3 H2O + NAD+ => 2-Octaprenyl-3-methyl-5-hydroxy-6-methoxy-1,4-benzoquinol + 2 ADP + 3 H+ + NADH + 2 phosphate  (cytoplasm)
   MetaNetX MNXR69587

9. 3-Dimethylubiquinonol 3-methyltransferase (DMQMT), EC 2.1.1.64
   2-Octaprenyl-3-methyl-5-hydroxy-6-methoxy-1,4-benzoquinol + S-Adenosyl-L-methionine => S-Adenosyl-L-homocysteine + H+ + Ubiquinol-8  (cytoplasm)
   MetaNetX MNXR1632

10. S-adenosylmethione:2-demthylmenaquinone methyltransferase (menaquinone 7), reversed (AMMQT7rev), EC 2.1.1.163
   S-Adenosyl-L-homocysteine + H+ + Menaquinone 7 => 2-Demethylmenaquinone 7 + S-Adenosyl-L-methionine  (cytoplasm)
   MetaNetX MNXR81103

11. 1,4-dihydroxy-2-naphthoate polyprenyltransferase (DHNAOT7), EC 2.5.1.74
   2-Demethylmenaquinone 7 + CO2 + NADH + Diphosphate => 1,4-Dihydroxy-2-naphthoate + all-trans-Heptaprenyl diphosphate + NAD+  (cytoplasm)
   MetaNetX MNXR79883

12. 1,4-dihydroxy-2-naphthoate octaprenyltransferase (DHNAOT4), EC 2.5.1.74
   1,4-Dihydroxy-2-naphthoate + H+ + all-trans-Octaprenyl diphosphate => 2-Demethylmenaquinol 8 + CO2 + Diphosphate  (cytoplasm)
   MetaNetX MNXR55224

13. S-adenosylmethione:2-demthylmenaquinole methyltransferase (menaquinone 8) (AMMQLT8), EC 2.1.1.163
   2-Demethylmenaquinol 8 + S-Adenosyl-L-methionine => S-Adenosyl-L-homocysteine + H+ + Menaquinol 8  (cytoplasm)
   MetaNetX MNXR710

14. isochorismate synthase (ICHORS), EC 5.4.99.6
   chorismate <=> Isochorismate  (cytoplasm)
   Genes: ERR1022364.contigs.RAST.CDS.1653 or ERR1022364.contigs.RAST.CDS.1653
   MetaNetX MNXR3070

15. 2-succinyl-5-enolpyruvyl-6-hydroxy-3-cyclohexene-1-carboxylic-acid synthase (SEPHCHS), EC 2.2.1.9
   2-Oxoglutarate + H+ + Isochorismate => 2-Succinyl-5-enolpyruvyl-6-hydroxy-3-cyclohexene-1-carboxylate + CO2  (cytoplasm)
   Genes: ERR1022364.contigs.RAST.CDS.628
   MetaNetX MNXR57284

16. O-succinylbenzoate-CoA synthase (SUCBZS), EC 4.2.1.-
   2-Succinyl-6-hydroxy-2,4-cyclohexadiene-1-carboxylate => H2O + o-Succinylbenzoate  (cytoplasm)
   Genes: ERR1022364.contigs.RAST.CDS.626
   MetaNetX MNXR4945

17. o-succinylbenzoate-CoA ligase (SUCBZL), EC 6.2.1.26
   ATP + CoA + o-Succinylbenzoate => AMP + Diphosphate + O-Succinylbenzoyl-CoA  (cytoplasm)
   Genes: ERR1022364.contigs.RAST.CDS.625
   MetaNetX MNXR4944

18. 1,4-dihydroxy-2-naphthoyl-CoA synthase (DHNAS)
   H+ + O-Succinylbenzoyl-CoA => 1,4-Dihydroxy-2-naphthoyl-CoA + H2O  (cytoplasm)
   Genes: ERR1022364.contigs.RAST.CDS.627

19. naphthoate synthase (NPHS), EC 4.1.3.36
   O-Succinylbenzoyl-CoA => CoA + 1,4-Dihydroxy-2-naphthoate  (cytoplasm)
   Genes: ERR1022364.contigs.RAST.CDS.627
   MetaNetX MNXR3857